Formaldehyde degradation in Colletotrichum nymphaeae SA-01

Class: One-carbon metabolism. Proteins placed by automatic annotation (unreviewed entries).

Sub-pathway: formate from formaldehyde (glutathione route)
Step 1 of 3: S-(hydroxymethyl)glutathione synthase (EC 4.4.1.22). Genes: CNYM01_05823 (A0A135UWU7)
  S-(hydroxymethyl)glutathione = glutathione + formaldehyde [RHEA:22488]
